NAD(+) biosynthesis in Streptomyces diastatochromogenes

Class: Cofactor biosynthesis. Proteins placed by automatic annotation (unreviewed entries).

Sub-pathway: iminoaspartate from L-aspartate (oxidase route)
Step 1 of 1: L-aspartate oxidase (EC 1.4.3.16). Genes: BEK98_21350 (A0A233SD94)
  L-aspartate + O2 = iminosuccinate + H2O2 [RHEA:25876]

Sub-pathway: nicotinate D-ribonucleotide from nicotinate
Step 1 of 1: nicotinate phosphoribosyltransferase (EC 6.3.4.21). Genes: BEK98_18745 (A0A233SGF3)
  5-phospho-alpha-D-ribose 1-diphosphate + nicotinate + ATP + H2O = nicotinate beta-D-ribonucleotide + ADP + phosphate + diphosphate [RHEA:36163]

Sub-pathway: quinolinate from L-kynurenine
Step 2 of 3: kynureninase (EC 3.7.1.3). Genes: kynU (BEK98_08585, A0A233SPN9)
  L-kynurenine + H2O = anthranilate + L-alanine + H(+) [RHEA:16813]
  3-hydroxy-L-kynurenine + H2O = 3-hydroxyanthranilate + L-alanine + H(+) [RHEA:25143]

Sub-pathway: quinolinate from iminoaspartate
Step 1 of 1: quinolinate synthase (EC 2.5.1.72). Genes: nadA (BEK98_21115, A0A233SFS6)
  iminosuccinate + dihydroxyacetone phosphate = quinolinate + phosphate + 2 H2O + H(+) [RHEA:25888]

Sub-pathway: nicotinate D-ribonucleotide from quinolinate
Step 1 of 1: nicotinate-nucleotide diphosphorylase (carboxylating) (EC 2.4.2.19). Genes: BEK98_21345 (A0A233SDA1)
  nicotinate beta-D-ribonucleotide + CO2 + diphosphate = quinolinate + 5-phospho-alpha-D-ribose 1-diphosphate + 2 H(+) [RHEA:12733]

Sub-pathway: deamido-NAD(+) from nicotinate D-ribonucleotide
Step 1 of 1: nicotinate-nucleotide adenylyltransferase (EC 2.7.7.18). Genes: nadD (BEK98_36195, A0A233S2L0)
  nicotinate beta-D-ribonucleotide + ATP + H(+) = deamido-NAD(+) + diphosphate [RHEA:22860]

Sub-pathway: NAD(+) from deamido-NAD(+) (L-Gln route)
Step 1 of 1: NAD(+) synthase (glutamine-hydrolyzing) (EC 6.3.5.1). Genes: nadE (BEK98_20715, A0A233SF57)
  deamido-NAD(+) + L-glutamine + ATP + H2O = L-glutamate + AMP + diphosphate + NAD(+) + H(+) [RHEA:24384]
